MapMan bin: amino acid metabolism > degradation > branched chain group > leucine;lipid metabolism > FA synthesis and FA elongation > acetyl CoA carboxylation
Species: Chlamydomonas reinhardtii
Database: MapMan bin assignment (MapMan 3, JGI v5.5)
Parent bin: amino acid metabolism > degradation > branched chain group > leucine;lipid metabolism > FA synthesis and FA elongation
Child terms with annotated genes: amino acid metabolism > degradation > branched chain group > leucine;lipid metabolism > FA synthesis and FA elongation > acetyl CoA carboxylation > heteromeric complex (2)

amino acid metabolism > degradation > branched chain group > leucine;lipid metabolism > FA synthesis and FA elongation > acetyl CoA carboxylation > heteromeric complex (2):
CHLRE_08g359350v5, CHLRE_08g360050v5
